A KEGG organism pathway
Organism: Coprobacter fastidiosus (Prokaryotes > Bacteria > Bacteroidota > Coprobacter)
Projected from a reference pathway through KEGG orthologs, so not all of it need apply to this organism.

[Reactions]
3-Hydroxyanthranilate => Cinnavalininate. 2 3-Hydroxyanthranilate + 4 Oxygen <=> Cinnavalininate + 2 Superoxide + 2 Hydrogen peroxide + 2 H+ (R02670, EC 1.11.1.6). Catalysed by catalase: Cfast33896_23910.
Indole-3-acetaldehyde => Indole-3-acetate. Indole-3-acetaldehyde + NAD+ + H2O <=> Indole-3-acetate + NADH + H+ (R02678, EC 1.2.1.3). Catalysed by aldehyde dehydrogenase (NAD+): Cfast33896_26130.
5-Hydroxyindoleacetaldehyde => 5-Hydroxyindoleacetate. 5-Hydroxyindoleacetaldehyde + NAD+ + H2O <=> 5-Hydroxyindoleacetate + H+ + NADH (R04903, EC 1.2.1.3). Catalysed by aldehyde dehydrogenase (NAD+): Cfast33896_26130.

Name of this pathway: Tryptophan metabolism - Coprobacter fastidiosus
KEGG pathway cfas00380
Class: Metabolism > Amino acid metabolism
